Semaphorin interactions

Organism: Sus scrofa
Source: Reactome R-SSC-373755

Inferred computationally, by protein orthology, from the curated human pathway; names of forms and residue numbers follow that pathway's proteins.

Evidence (PubMed): 16939971, 12471249, 18374575, 12593985, 18269210

Parent pathway: Axon guidance
Child pathways:
- SEMA3A-Plexin repulsion signaling by inhibiting Integrin adhesion
- Other semaphorin interactions
- Sema4D in semaphorin signaling
- CRMPs in Sema3A signaling
- Sema3A PAK dependent Axon repulsion

Participating genes (sub-pathways included) (47): ARHGAP35, ARHGEF11, ARHGEF12, CD72, CDK5R1, CRMP1, DPYSL2, DPYSL3, DPYSL4, DPYSL5, ERBB2, FARP2, FES, FYN, GSK3B, HSP90AA1, HSP90AB1, LIMK1, MET, NRP1, PAK1, PAK2, PIP5K1C, PLXNA1, PLXNA2, PLXNA3, PLXNA4, PLXNB1, PLXNB3, PLXNC1, PLXND1, PTPRC, Q197W4, RAC1, RHOA, RHOB, RHOC, RND1, ROCK1, RRAS, SEMA3A, SEMA3E, SEMA4A, SEMA4D, SEMA5A, SEMA7A, TLN1